Fatty acid beta-oxidation in Marinomonas hwangdonensis

Class: Lipid metabolism. Proteins placed by automatic annotation (unreviewed entries).

Member: acetyl-CoA C-acyltransferase (EC 2.3.1.16). Genes: fadA (EBI00_02770, A0A3M8QE83)
  an acyl-CoA + acetyl-CoA = a 3-oxoacyl-CoA + CoA [RHEA:21564]
Member: 3-hydroxyacyl-CoA dehydrogenase (EC 1.1.1.35). Genes: fadB (EBI00_02765, A0A3M8QAG8)
  a (3S)-3-hydroxyacyl-CoA + NAD(+) = a 3-oxoacyl-CoA + NADH + H(+) [RHEA:22432]
Other members. Genes: EBI00_03875 (A0A3M8QAG4)
